Mitochondrial fatty acid beta-oxidation in Mystacornis crossleyi

Class: Lipid metabolism. Proteins placed by automatic annotation (unreviewed entries).

Member: long-chain-acyl-CoA dehydrogenase (EC 1.3.8.8). Genes: Acadl (MYSCRO_R09158, A0A7L2S9Z9)
  hexanoyl-CoA + oxidized [electron-transfer flavoprotein] + H(+) = (2E)-hexenoyl-CoA + reduced [electron-transfer flavoprotein] [RHEA:43464]
  oxidized [electron-transfer flavoprotein] + hexadecanoyl-CoA + H(+) = (2E)-hexadecenoyl-CoA + reduced [electron-transfer flavoprotein] [RHEA:43448]
  tetradecanoyl-CoA + oxidized [electron-transfer flavoprotein] + H(+) = (2E)-tetradecenoyl-CoA + reduced [electron-transfer flavoprotein] [RHEA:47316]
  dodecanoyl-CoA + oxidized [electron-transfer flavoprotein] + H(+) = (2E)-dodecenoyl-CoA + reduced [electron-transfer flavoprotein] [RHEA:47296]
  decanoyl-CoA + oxidized [electron-transfer flavoprotein] + H(+) = (2E)-decenoyl-CoA + reduced [electron-transfer flavoprotein] [RHEA:48176]
  octanoyl-CoA + oxidized [electron-transfer flavoprotein] + H(+) = (2E)-octenoyl-CoA + reduced [electron-transfer flavoprotein] [RHEA:48180]
  oxidized [electron-transfer flavoprotein] + (9Z)-octadecenoyl-CoA + H(+) = (2E,9Z)-octadecadienoyl-CoA + reduced [electron-transfer flavoprotein] [RHEA:47300]
  a long-chain 2,3-saturated fatty acyl-CoA + oxidized [electron-transfer flavoprotein] + H(+) = a long-chain (2E)-enoyl-CoA + reduced [electron-transfer flavoprotein] [RHEA:17721]
  eicosanoyl-CoA + oxidized [electron-transfer flavoprotein] + H(+) = (2E)-eicosenoyl-CoA + reduced [electron-transfer flavoprotein] [RHEA:47236]
  octadecanoyl-CoA + oxidized [electron-transfer flavoprotein] + H(+) = (2E)-octadecenoyl-CoA + reduced [electron-transfer flavoprotein] [RHEA:47240]
  (5Z)-tetradecenoyl-CoA + oxidized [electron-transfer flavoprotein] + H(+) = (2E,5Z)-tetradecadienoyl-CoA + reduced [electron-transfer flavoprotein] [RHEA:47448]
  docosanoyl-CoA + oxidized [electron-transfer flavoprotein] + H(+) = (2E)-docosenoyl-CoA + reduced [electron-transfer flavoprotein] [RHEA:47228]
  tetracosanoyl-CoA + oxidized [electron-transfer flavoprotein] + H(+) = (2E)-tetracosenoyl-CoA + reduced [electron-transfer flavoprotein] [RHEA:47232]
